EMBL GEMs Microbacterium foliorum DSM 12966: Transport, Inner Membrane
Organism: Microbacterium foliorum DSM 12966
125 reactions and 62 genes.
The model file names no subsystems; reactions are grouped by the subsystem or pathway that their identifiers have in BiGG, VMH, KEGG or MetaCyc, so a group may be only a fragment of its pathway.

1. 1,2 diacylglycerol transport via flipping (periplasm to cytoplasm, n-C12:0) (12DGR120tipp)
   1,2-Diacyl-sn-glycerol (didodecanoyl, n-C12:0) [periplasm] → 1,2-Diacyl-sn-glycerol (didodecanoyl, n-C12:0) [cytosol]

2. 1,2 diacylglycerol transport via flipping (periplasm to cytoplasm, n-C14:0) (12DGR140tipp)
   1,2-Diacyl-sn-glycerol (ditetradecanoyl, n-C14:0) [periplasm] → 1,2-Diacyl-sn-glycerol (ditetradecanoyl, n-C14:0) [cytosol]

3. 1,2 diacylglycerol transport via flipping (periplasm to cytoplasm, n-C14:1) (12DGR141tipp)
   1,2-Diacyl-sn-glycerol (ditetradec-7-enoyl, n-C14:1) [periplasm] → 1,2-Diacyl-sn-glycerol (ditetradec-7-enoyl, n-C14:1) [cytosol]

4. 1,2 diacylglycerol transport via flipping (periplasm to cytoplasm, n-C16:0) (12DGR160tipp)
   1,2-Diacyl-sn-glycerol (dihexadecanoyl, n-C16:0) [periplasm] → 1,2-Diacyl-sn-glycerol (dihexadecanoyl, n-C16:0) [cytosol]

5. 1,2 diacylglycerol transport via flipping (periplasm to cytoplasm, n-C16:1) (12DGR161tipp)
   1,2-Diacyl-sn-glycerol (dihexadec-9-enoyl, n-C16:1) [periplasm] → 1,2-Diacyl-sn-glycerol (dihexadec-9-enoyl, n-C16:1) [cytosol]

6. 1,2 diacylglycerol transport via flipping (periplasm to cytoplasm, n-C18:1) (12DGR181tipp)
   1,2-Diacyl-sn-glycerol (dioctadec-11-enoyl, n-C18:1) [periplasm] → 1,2-Diacyl-sn-glycerol (dioctadec-11-enoyl, n-C18:1) [cytosol]

7. 2-Acyl-sn-glycero-3-phosphatidate (n-C12:0) transporter via facilitated diffusion (periplasm) (2AGPA120tipp)
   2-dodecanoyl-sn-glycerol 3-phosphate [periplasm] → 2-dodecanoyl-sn-glycerol 3-phosphate [cytosol]

8. 2-Acyl-sn-glycero-3-phosphatidate (n-C14:0) transporter via facilitated diffusion (periplasm) (2AGPA140tipp)
   2-tetradecanoyl-sn-glycerol 3-phosphate [periplasm] → 2-tetradecanoyl-sn-glycerol 3-phosphate [cytosol]

9. 2-Acyl-sn-glycero-3-phosphatidate (n-C14:1) transporter via facilitated diffusion (periplasm) (2AGPA141tipp)
   2-tetradec-7-enoyl-sn-glycerol 3-phosphate [periplasm] → 2-tetradec-7-enoyl-sn-glycerol 3-phosphate [cytosol]

10. 2-Acyl-sn-glycero-3-phosphatidate (n-C16:1) transporter via facilitated diffusion (periplasm) (2AGPA161tipp)
   2-hexadec-9-enoyl-sn-glycerol 3-phosphate [periplasm] → 2-hexadec-9-enoyl-sn-glycerol 3-phosphate [cytosol]

11. 2-Acyl-sn-glycero-3-phosphatidate (n-C18:1) transporter via facilitated diffusion (periplasm) (2AGPA181tipp)
   2-octadec-11-enoyl-sn-glycerol 3-phosphate [periplasm] → 2-octadec-11-enoyl-sn-glycerol 3-phosphate [cytosol]

12. 2-Acyl-sn-glycero-3-phosphoethanolamine (n-C12:0) transporter via facilitated diffusion (periplasm) (2AGPE120tipp)
   2-Acyl-sn-glycero-3-phosphoethanolamine (n-C12:0) [periplasm] → 2-Acyl-sn-glycero-3-phosphoethanolamine (n-C12:0) [cytosol]

13. 2-Acyl-sn-glycero-3-phosphoethanolamine (n-C14:0) transporter via facilitated diffusion (periplasm) (2AGPE140tipp)
   2-Acyl-sn-glycero-3-phosphoethanolamine (n-C14:0) [periplasm] → 2-Acyl-sn-glycero-3-phosphoethanolamine (n-C14:0) [cytosol]

14. 2-Acyl-sn-glycero-3-phosphoethanolamine (n-C14:1) transporter via facilitated diffusion (periplasm) (2AGPE141tipp)
   2-Acyl-sn-glycero-3-phosphoethanolamine (n-C14:1) [periplasm] → 2-Acyl-sn-glycero-3-phosphoethanolamine (n-C14:1) [cytosol]

15. 2-Acyl-sn-glycero-3-phosphoethanolamine (n-C16:0) transporter via facilitated diffusion (periplasm) (2AGPE160tipp)
   2-Acyl-sn-glycero-3-phosphoethanolamine (n-C16:0) [periplasm] → 2-Acyl-sn-glycero-3-phosphoethanolamine (n-C16:0) [cytosol]

16. 2-Acyl-sn-glycero-3-phosphoethanolamine (n-C16:1) transporter via facilitated diffusion (periplasm) (2AGPE161tipp)
   2-Acyl-sn-glycero-3-phosphoethanolamine (n-C16:1) [periplasm] → 2-Acyl-sn-glycero-3-phosphoethanolamine (n-C16:1) [cytosol]

17. 2-Acyl-sn-glycero-3-phosphoethanolamine (n-C18:0) transporter via facilitated diffusion (periplasm) (2AGPE180tipp)
   2-Acyl-sn-glycero-3-phosphoethanolamine (n-C18:0) [periplasm] → 2-Acyl-sn-glycero-3-phosphoethanolamine (n-C18:0) [cytosol]

18. 2-Acyl-sn-glycero-3-phosphoethanolamine (n-C18:1) transporter via facilitated diffusion (periplasm) (2AGPE181tipp)
   2-Acyl-sn-glycero-3-phosphoethanolamine (n-C18:1) [periplasm] → 2-Acyl-sn-glycero-3-phosphoethanolamine (n-C18:1) [cytosol]

19. 2-Acyl-sn-glycero-3-phosphoglycerol (n-C16:0) transporter via facilitated diffusion (periplasm) (2AGPG160tipp)
   2-Acyl-sn-glycero-3-phosphoglycerol (n-C16:0) [periplasm] → 2-Acyl-sn-glycero-3-phosphoglycerol (n-C16:0) [cytosol]

20. 2-Acyl-sn-glycero-3-phosphoglycerol (n-C18:0) transporter via facilitated diffusion (periplasm) (2AGPG180tipp)
   2-Acyl-sn-glycero-3-phosphoglycerol (n-C18:0) [periplasm] → 2-Acyl-sn-glycero-3-phosphoglycerol (n-C18:0) [cytosol]

21. 2DHGLCNkt tpp (2DHGLCNkt_tpp)
   H+ [periplasm] + 2-Dehydro-D-gluconate [periplasm] → H+ [cytosol] + 2-Dehydro-D-gluconate [cytosol]

22. 3,4DHBZ1t LPAREN pp RPAREN (3_4DHBZ1t_pp)
   H+ [periplasm] + 3,4-Dihydroxybenzoate [periplasm] ⇌ H+ [cytosol] + 3,4-Dihydroxybenzoate [cytosol]

23. 4-hydroxybenzoaldehyde transport in via proton symport  (periplasm) (4HBALDt2pp)
   H+ [periplasm] + 4-Hydroxybenzaldehyde [periplasm] → H+ [cytosol] + 4-Hydroxybenzaldehyde [cytosol]

24. 4 hydroxyphenylacetate transport in via proton symport periplasm (4HOXPACt2pp)
   H+ [periplasm] + 4-Hydroxyphenylacetate [periplasm] → H+ [cytosol] + 4-Hydroxyphenylacetate [cytosol]
   Genes: DXT68_RS15080

25. 4-aminobutyrate transport in via proton symport (periplasm) (ABUTt2pp)
   4-Aminobutanoate [periplasm] + H+ [periplasm] → 4-Aminobutanoate [cytosol] + H+ [cytosol]
   Genes: DXT68_RS12990

26. Acetate reversible transport via proton symport (periplasm) (ACt2rpp)
   Acetate [periplasm] + H+ [periplasm] ⇌ Acetate [cytosol] + H+ [cytosol]
   Genes: DXT68_RS14445 or DXT68_RS02365

27. Na+/Acetate symport (periplasm) (ACt4pp)
   Acetate [periplasm] + Sodium [periplasm] ⇌ Acetate [cytosol] + Sodium [cytosol]
   Genes: DXT68_RS02365

28. Adenine transport via proton symport (reversible) (periplasm) (ADEt2rpp)
   Adenine [periplasm] + H+ [periplasm] ⇌ Adenine [cytosol] + H+ [cytosol]
   Genes: WP_082068750.1

29. Adenosine transport in via proton symport (periplasm) (ADNt2pp)
   Adenosine [periplasm] + H+ [periplasm] ⇌ Adenosine [cytosol] + H+ [cytosol]

30. L-alanine transport via ABC system (periplasm) (ALAabcpp)
   ATP [cytosol] + H2O [cytosol] + L-Alanine [periplasm] → ADP [cytosol] + L-Alanine [cytosol] + H+ [cytosol] + Phosphate [cytosol]
   Genes: DXT68_RS04400 and DXT68_RS04390 and DXT68_RS04385 and WP_045253449.1 and DXT68_RS04395

31. D-alanyl-D-alanine (DalaDala) transport via ABC system (periplasm) (ALAALAabcpp)
   ATP [cytosol] + H2O [cytosol] + D-Alanyl-D-alanine [periplasm] → ADP [cytosol] + D-Alanyl-D-alanine [cytosol] + H+ [cytosol] + Phosphate [cytosol]
   Genes: (DXT68_RS01200 and DXT68_RS16635 and DXT68_RS03965 and DXT68_RS03960 and DXT68_RS06400) or (DXT68_RS17145 and DXT68_RS16630 and DXT68_RS16640 and DXT68_RS16645 and DXT68_RS06395) or (DXT68_RS17145 and DXT68_RS16640 and DXT68_RS16645 and DXT68_RS16695 and DXT68_RS06395)

32. L-alanine transport in via proton symport (periplasm) (ALAt2pp)
   L-Alanine [periplasm] + H+ [periplasm] → L-Alanine [cytosol] + H+ [cytosol]
   Genes: WP_045252837.1

33. L-arginine transport out via proton antiport (cytoplasm to periplasm) (ARGt3pp)
   L-Arginine [cytosol] + H+ [periplasm] → H+ [cytosol] + L-Arginine [periplasm]
   Genes: lysE

34. Aspartate transport via proton symport (2 H) (periplasm) (ASPt2_2pp)
   L-Aspartate [periplasm] + 2 H+ [periplasm] → L-Aspartate [cytosol] + 2 H+ [cytosol]
   Genes: DXT68_RS14445

35. Beta-alanine transport in via proton symport (periplasm) (BALAt2pp)
   Beta-Alanine [periplasm] + H+ [periplasm] → Beta-Alanine [cytosol] + H+ [cytosol]
   Genes: WP_045252837.1

36. Butanesulfonate transport via ABC system (periplasm) (BUTSO3abcpp)
   ATP [cytosol] + H2O [cytosol] + Butanesulfonate [periplasm] → ADP [cytosol] + Butanesulfonate [cytosol] + H+ [cytosol] + Phosphate [cytosol]
   Genes: DXT68_RS10355 and DXT68_RS10350 and DXT68_RS10345

37. Butyrate transport via proton symport, reversible (periplasm) (BUTt2rpp)
   Butyrate (n-C4:0) [periplasm] + H+ [periplasm] ⇌ Butyrate (n-C4:0) [cytosol] + H+ [cytosol]
   Genes: DXT68_RS02365

38. Butyrate transport via sodium symport (periplasm) (BUTt4pp)
   Butyrate (n-C4:0) [periplasm] + Sodium [periplasm] → Butyrate (n-C4:0) [cytosol] + Sodium [cytosol]
   Genes: DXT68_RS02365

39. Benzaldehyde transport in via proton symport (periplasm) (BZALt2pp)
   H+ [periplasm] + Benzaldehyde [periplasm] → H+ [cytosol] + Benzaldehyde [cytosol]

40. Catechol transport via diffusion   periplasm (CATECHOLtpp)
   Catechol [periplasm] ⇌ Catechol [cytosol]

41. L-Cysteinylglycine (Cys-Gly) transport via ABC system (periplasm) (CGLYabcpp)
   ATP [cytosol] + H2O [cytosol] + Cys-Gly [periplasm] → ADP [cytosol] + Cys-Gly [cytosol] + H+ [cytosol] + Phosphate [cytosol]
   Genes: DXT68_RS01200 and DXT68_RS16635 and DXT68_RS03965 and DXT68_RS03960 and DXT68_RS06400

42. CITt kt (CITt_kt)
   Citrate [periplasm] + H+ [periplasm] → Citrate [cytosol] + H+ [cytosol]
   Genes: DXT68_RS06600

43. CO2 transporter via diffusion (periplasm) (CO2tpp)
   CO2 [periplasm] ⇌ CO2 [cytosol]
   Genes: none (spontaneous)

44. D-carnitine outward transport (H+ antiport) (CRNDt2rpp)
   D-Carnitine [periplasm] + H+ [periplasm] ⇌ D-Carnitine [cytosol] + H+ [cytosol]
   Genes: DXT68_RS01350

45. L-carnitine outward transport (H+ antiport) (CRNt2rpp)
   L-Carnitine [periplasm] + H+ [periplasm] ⇌ L-Carnitine [cytosol] + H+ [cytosol]
   Genes: DXT68_RS01350

46. Crotonobetaine transport via ABC system (periplasm) (CTBTabcpp)
   ATP [cytosol] + H2O [cytosol] + Crotonobetaine [periplasm] → ADP [cytosol] + Crotonobetaine [cytosol] + H+ [cytosol] + Phosphate [cytosol]

47. Cronobetaine outward transport (H+ antiport) (CTBTt2rpp)
   Crotonobetaine [periplasm] + H+ [periplasm] ⇌ Crotonobetaine [cytosol] + H+ [cytosol]
   Genes: DXT68_RS01350

48. Cytidine transport in via proton symport (periplasm) (CYTDt2pp)
   Cytidine [periplasm] + H+ [periplasm] ⇌ Cytidine [cytosol] + H+ [cytosol]

49. D-alanine transport in via proton symport (periplasm) (DALAt2pp)
   D-Alanine [periplasm] + H+ [periplasm] → D-Alanine [cytosol] + H+ [cytosol]
   Genes: WP_045252837.1

50. D-arabinose transport via proton antiport (periplasm) (DARBt3ipp)
   H+ [periplasm] + D Arabinose [cytosol] → H+ [cytosol] + D Arabinose [periplasm]
   Genes: DXT68_RS03210 or DXT68_RS06350

51. D-serine transport in via proton symport (periplasm) (DSERt2pp)
   H+ [periplasm] + D-Serine [periplasm] → H+ [cytosol] + D-Serine [cytosol]
   Genes: WP_045252837.1

52. Ethanesulfonate transport via ABC system (periplasm) (ETHSO3abcpp)
   ATP [cytosol] + H2O [cytosol] + Ethanesulfonate [periplasm] → ADP [cytosol] + Ethanesulfonate [cytosol] + H+ [cytosol] + Phosphate [cytosol]
   Genes: DXT68_RS10355 and DXT68_RS10350 and DXT68_RS10345

53. Iron (III) transport via ABC system (GTP) (periplasm) (FE3Gabcpp)
   GTP [cytosol] + H2O [cytosol] + Fe3+ [periplasm] → Fe3+ [cytosol] + GDP [cytosol] + H+ [cytosol] + Phosphate [cytosol]
   Genes: obgE

54. Fumarate transport via proton symport (2 H) (periplasm) (FUMt2_2pp)
   Fumarate [periplasm] + 2 H+ [periplasm] → Fumarate [cytosol] + 2 H+ [cytosol]
   Genes: DXT68_RS14445

55. D-galactose transport via ABC system (periplasm) (GALabcpp), EC 3.6.3.17
   ATP [cytosol] + H2O [cytosol] + D-Galactose [periplasm] → ADP [cytosol] + D-Galactose [cytosol] + H+ [cytosol] + Phosphate [cytosol]
   Genes: DXT68_RS14860 and DXT68_RS14850 and DXT68_RS14845 and DXT68_RS14855

56. D-gluconate transport via proton symport, reversible (periplasm) (GLCNt2rpp)
   D-Gluconate [periplasm] + H+ [periplasm] ⇌ D-Gluconate [cytosol] + H+ [cytosol]
   Genes: DXT68_RS04160

57. D-glucose transport in via proton symport (periplasm) (GLCt2pp)
   D-Glucose [periplasm] + H+ [periplasm] → D-Glucose [cytosol] + H+ [cytosol]
   Genes: DXT68_RS16800

58. Glycine betaine transport via proton symport (periplasm) (GLYBt2pp)
   Glycine betaine [periplasm] + H+ [periplasm] → Glycine betaine [cytosol] + H+ [cytosol]
   Genes: DXT68_RS01350

59. Glycerol transport via channel (periplasm) (GLYCtpp)
   Glycerol [cytosol] ⇌ Glycerol [periplasm]
   Genes: none (spontaneous)

60. Glycine transport in via proton symport (periplasm) (GLYt2pp)
   Glycine [periplasm] + H+ [periplasm] → Glycine [cytosol] + H+ [cytosol]
   Genes: WP_045252837.1

61. H2O transport via diffusion (periplasm) (H2Otpp)
   H2O [periplasm] ⇌ H2O [cytosol]
   Genes: none (spontaneous)

62. Hexanoate transport via proton symport, reversible (periplasm) (HEXt2rpp)
   H+ [periplasm] + Hexanoate (n-C6:0) [periplasm] ⇌ H+ [cytosol] + Hexanoate (n-C6:0) [cytosol]

63. L-histidine transport via ABC system (periplasm) (HISabcpp), EC 3.6.3.21
   ATP [cytosol] + H2O [cytosol] + L-Histidine [periplasm] → ADP [cytosol] + H+ [cytosol] + L-Histidine [cytosol] + Phosphate [cytosol]
   Genes: DXT68_RS04400 and DXT68_RS04390 and DXT68_RS04385 and WP_045253449.1 and DXT68_RS04395

64. ICITt kt (ICITt_kt)
   H+ [periplasm] + Isocitrate [periplasm] ⇌ H+ [cytosol] + Isocitrate [cytosol]
   Genes: DXT68_RS06600

65. Inosine transport in via proton symport (periplasm) (INSt2pp)
   H+ [periplasm] + Inosine [periplasm] ⇌ H+ [cytosol] + Inosine [cytosol]

66. Isethionate transport via ABC system (periplasm) (ISETACabcpp)
   ATP [cytosol] + H2O [cytosol] + Isethionic acid [periplasm] → ADP [cytosol] + H+ [cytosol] + Isethionic acid [cytosol] + Phosphate [cytosol]
   Genes: DXT68_RS10355 and DXT68_RS10350 and DXT68_RS10345

67. Lactose transport via proton aniport (periplasm) (LCTSt3ipp)
   Lactose [cytosol] + H+ [periplasm] → H+ [cytosol] + Lactose [periplasm]
   Genes: DXT68_RS06350

68. L-leucine transport via ABC system (periplasm) (LEUabcpp)
   ATP [cytosol] + H2O [cytosol] + L-Leucine [periplasm] → ADP [cytosol] + H+ [cytosol] + L-Leucine [cytosol] + Phosphate [cytosol]
   Genes: DXT68_RS04400 and DXT68_RS04390 and DXT68_RS04385 and WP_045253449.1 and DXT68_RS04395

69. Malate transport via proton symport (2 H) (periplasm) (MALt2_2pp)
   2 H+ [periplasm] + L-Malate [periplasm] → 2 H+ [cytosol] + L-Malate [cytosol]
   Genes: DXT68_RS14445

70. S-methylmethionine permease (periplasm) (MMETt2pp)
   H+ [periplasm] + S-Methyl-L-methionine [periplasm] → H+ [cytosol] + S-Methyl-L-methionine [cytosol]
   Genes: DXT68_RS01450

71. Manganese (Mn+2) transport in via proton symport (periplasm) (MNt2pp)
   H+ [periplasm] + Mn2+ [periplasm] → H+ [cytosol] + Mn2+ [cytosol]
   Genes: DXT68_RS15365

72. Phosphatidate transport via ABC system (n-C12:0, periplasm) (PA120abcpp)
   ATP [cytosol] + H2O [cytosol] + 1,2-didodecanoyl-sn-glycerol 3-phosphate [cytosol] → ADP [cytosol] + H+ [cytosol] + Phosphate [cytosol] + 1,2-didodecanoyl-sn-glycerol 3-phosphate [periplasm]
   Genes: DXT68_RS15210 or WP_045255551.1

73. Phosphatidate transport via ABC system (n-C14:0, periplasm) (PA140abcpp)
   ATP [cytosol] + H2O [cytosol] + 1,2-ditetradecanoyl-sn-glycerol 3-phosphate [cytosol] → ADP [cytosol] + H+ [cytosol] + Phosphate [cytosol] + 1,2-ditetradecanoyl-sn-glycerol 3-phosphate [periplasm]
   Genes: DXT68_RS15210 or WP_045255551.1

74. Phosphatidate transport via ABC system (n-C14:1, periplasm) (PA141abcpp)
   ATP [cytosol] + H2O [cytosol] + 1,2-ditetradec-7-enoyl-sn-glycerol 3-phosphate [cytosol] → ADP [cytosol] + H+ [cytosol] + Phosphate [cytosol] + 1,2-ditetradec-7-enoyl-sn-glycerol 3-phosphate [periplasm]
   Genes: DXT68_RS15210 or WP_045255551.1

75. Phosphatidate transport via ABC system (n-C16:1, periplasm) (PA161abcpp)
   ATP [cytosol] + H2O [cytosol] + 1,2-dihexadec-9-enoyl-sn-glycerol 3-phosphate [cytosol] → ADP [cytosol] + H+ [cytosol] + Phosphate [cytosol] + 1,2-dihexadec-9-enoyl-sn-glycerol 3-phosphate [periplasm]
   Genes: DXT68_RS15210 or WP_045255551.1

76. Phosphatidate transport via ABC system (n-C18:0, periplasm) (PA180abcpp)
   ATP [cytosol] + H2O [cytosol] + 1,2-dioctadecanoyl-sn-glycerol 3-phosphate [cytosol] → ADP [cytosol] + H+ [cytosol] + Phosphate [cytosol] + 1,2-dioctadecanoyl-sn-glycerol 3-phosphate [periplasm]
   Genes: DXT68_RS15210 or WP_045255551.1

77. Phosphatidate transport via ABC system (n-C18:1, periplasm) (PA181abcpp)
   ATP [cytosol] + H2O [cytosol] + 1,2-dioctadec-11-enoyl-sn-glycerol 3-phosphate [cytosol] → ADP [cytosol] + H+ [cytosol] + Phosphate [cytosol] + 1,2-dioctadec-11-enoyl-sn-glycerol 3-phosphate [periplasm]
   Genes: DXT68_RS15210 or WP_045255551.1

78. Phenylacetic acid transport via sodium symport MSF (PACt3)
   Sodium [periplasm] + Phenylacetic acid [periplasm] ⇌ Sodium [cytosol] + Phenylacetic acid [cytosol]

79. Phosphatidylethanolamine transport via ABC system (n-C12:0, periplasm) (PE120abcpp)
   ATP [cytosol] + H2O [cytosol] + Phosphatidylethanolamine (didodecanoyl, n-C12:0) [cytosol] → ADP [cytosol] + H+ [cytosol] + Phosphate [cytosol] + Phosphatidylethanolamine (didodecanoyl, n-C12:0) [periplasm]
   Genes: DXT68_RS15210 or DXT68_RS03175 or WP_045255551.1

80. Phosphatidylethanolamine transport via ABC system (n-C14:0, periplasm) (PE140abcpp)
   ATP [cytosol] + H2O [cytosol] + Phosphatidylethanolamine (ditetradecanoyl, n-C14:0) [cytosol] → ADP [cytosol] + H+ [cytosol] + Phosphate [cytosol] + Phosphatidylethanolamine (ditetradecanoyl, n-C14:0) [periplasm]
   Genes: DXT68_RS15210 or WP_045255551.1

81. Phosphatidylethanolamine transport via ABC system (n-C14:1, periplasm) (PE141abcpp)
   ATP [cytosol] + H2O [cytosol] + Phosphatidylethanolamine (ditetradec-7-enoyl, n-C14:1) [cytosol] → ADP [cytosol] + H+ [cytosol] + Phosphate [cytosol] + Phosphatidylethanolamine (ditetradec-7-enoyl, n-C14:1) [periplasm]
   Genes: DXT68_RS15210 or WP_045255551.1

82. Phosphatidylethanolamine transport via ABC system (n-C16:0, periplasm) (PE160abcpp)
   ATP [cytosol] + H2O [cytosol] + Phosphatidylethanolamine (dihexadecanoyl, n-C16:0) [cytosol] → ADP [cytosol] + H+ [cytosol] + Phosphate [cytosol] + Phosphatidylethanolamine (dihexadecanoyl, n-C16:0) [periplasm]
   Genes: DXT68_RS15210 or DXT68_RS03175 or WP_045255551.1

83. Phosphatidylethanolamine transport via ABC system (n-C16:1, periplasm) (PE161abcpp)
   ATP [cytosol] + H2O [cytosol] + Phosphatidylethanolamine (dihexadec-9enoyl, n-C16:1) [cytosol] → ADP [cytosol] + H+ [cytosol] + Phosphate [cytosol] + Phosphatidylethanolamine (dihexadec-9enoyl, n-C16:1) [periplasm]
   Genes: DXT68_RS15210 or DXT68_RS03175 or WP_045255551.1

84. Phosphatidylethanolamine transport via ABC system (n-C18:0, periplasm) (PE180abcpp)
   ATP [cytosol] + H2O [cytosol] + Phosphatidylethanolamine (dioctadecanoyl, n-C18:0) [cytosol] → ADP [cytosol] + H+ [cytosol] + Phosphate [cytosol] + Phosphatidylethanolamine (dioctadecanoyl, n-C18:0) [periplasm]
   Genes: DXT68_RS15210 or DXT68_RS03175 or WP_045255551.1

85. Phosphatidylethanolamine transport via ABC system (n-C18:1, periplasm) (PE181abcpp)
   ATP [cytosol] + H2O [cytosol] + Phosphatidylethanolamine (dioctadec-11-enoyl, n-C18:1) [cytosol] → ADP [cytosol] + H+ [cytosol] + Phosphate [cytosol] + Phosphatidylethanolamine (dioctadec-11-enoyl, n-C18:1) [periplasm]
   Genes: DXT68_RS15210 or DXT68_RS03175 or WP_045255551.1

86. Phosphatidylglycerol transport via ABC system (n-C12:0, periplasm) (PG120abcpp)
   ATP [cytosol] + H2O [cytosol] + Phosphatidylglycerol (didodecanoyl, n-C12:0) [cytosol] → ADP [cytosol] + H+ [cytosol] + Phosphate [cytosol] + Phosphatidylglycerol (didodecanoyl, n-C12:0) [periplasm]
   Genes: DXT68_RS15210 or WP_045255551.1

87. Phosphatidylglycerol transport via ABC system (n-C14:0, periplasm) (PG140abcpp)
   ATP [cytosol] + H2O [cytosol] + Phosphatidylglycerol (ditetradecanoyl, n-C14:0) [cytosol] → ADP [cytosol] + H+ [cytosol] + Phosphate [cytosol] + Phosphatidylglycerol (ditetradecanoyl, n-C14:0) [periplasm]
   Genes: DXT68_RS15210 or WP_045255551.1

88. Phosphatidylglycerol transport via ABC system (n-C14:1, periplasm) (PG141abcpp)
   ATP [cytosol] + H2O [cytosol] + Phosphatidylglycerol (ditetradec-7-enoyl, n-C14:1) [cytosol] → ADP [cytosol] + H+ [cytosol] + Phosphate [cytosol] + Phosphatidylglycerol (ditetradec-7-enoyl, n-C14:1) [periplasm]
   Genes: DXT68_RS15210 or WP_045255551.1

89. Phosphatidylglycerol transport via ABC system (n-C16:0, periplasm) (PG160abcpp)
   ATP [cytosol] + H2O [cytosol] + Phosphatidylglycerol (dihexadecanoyl, n-C16:0) [cytosol] → ADP [cytosol] + H+ [cytosol] + Phosphate [cytosol] + Phosphatidylglycerol (dihexadecanoyl, n-C16:0) [periplasm]
   Genes: DXT68_RS15210 or WP_045255551.1

90. Phosphatidylglycerol transport via ABC system (n-C16:1, periplasm) (PG161abcpp)
   ATP [cytosol] + H2O [cytosol] + Phosphatidylglycerol (dihexadec-9-enoyl, n-C16:1) [cytosol] → ADP [cytosol] + H+ [cytosol] + Phosphate [cytosol] + Phosphatidylglycerol (dihexadec-9-enoyl, n-C16:1) [periplasm]
   Genes: DXT68_RS15210 or WP_045255551.1

91. Phosphatidylglycerol transport via ABC system (n-C18:0, periplasm) (PG180abcpp)
   ATP [cytosol] + H2O [cytosol] + Phosphatidylglycerol (dioctadecanoyl, n-C18:0) [cytosol] → ADP [cytosol] + H+ [cytosol] + Phosphate [cytosol] + Phosphatidylglycerol (dioctadecanoyl, n-C18:0) [periplasm]
   Genes: DXT68_RS15210 or WP_045255551.1

92. Phosphatidylglycerol transport via ABC system (n-C18:1, periplasm) (PG181abcpp)
   ATP [cytosol] + H2O [cytosol] + Phosphatidylglycerol (dioctadec-11-enoyl, n-C18:1) [cytosol] → ADP [cytosol] + H+ [cytosol] + Phosphate [cytosol] + Phosphatidylglycerol (dioctadec-11-enoyl, n-C18:1) [periplasm]
   Genes: DXT68_RS15210 or WP_045255551.1

93. Phosphatidylglycerophosphate transport via ABC system (n-C16:0, periplasm) (PGP160abcpp)
   ATP [cytosol] + H2O [cytosol] + Phosphatidylglycerophosphate (dihexadecanoyl, n-C16:0) [cytosol] → ADP [cytosol] + H+ [cytosol] + Phosphate [cytosol] + Phosphatidylglycerophosphate (dihexadecanoyl, n-C16:0) [periplasm]
   Genes: DXT68_RS15210 or DXT68_RS03175 or WP_045255551.1

94. Protoheme transport via ABC system (periplasm) (PHEMEabcpp), EC 3.6.3.41
   ATP [cytosol] + H2O [cytosol] + Protoheme [cytosol] → ADP [cytosol] + H+ [cytosol] + Phosphate [cytosol] + Protoheme [periplasm]

95. H+/Propionate symporter (periplasm) (PPAt2pp)
   H+ [periplasm] + Propionate (n-C3:0) [periplasm] → H+ [cytosol] + Propionate (n-C3:0) [cytosol]
   Genes: DXT68_RS02365

96. Na+/Propionate symporter (periplasm) (PPAt4pp)
   Sodium [periplasm] + Propionate (n-C3:0) [periplasm] → Sodium [cytosol] + Propionate (n-C3:0) [cytosol]
   Genes: DXT68_RS02365

97. L-proline transport via ABC system (periplasm) (PROabcpp)
   ATP [cytosol] + H2O [cytosol] + L-Proline [periplasm] → ADP [cytosol] + H+ [cytosol] + Phosphate [cytosol] + L-Proline [cytosol]
   Genes: DXT68_RS04400 and DXT68_RS04390 and DXT68_RS04385 and WP_045253449.1 and DXT68_RS04395

98. L-proline reversible transport via proton symport (periplasm) (PROt2rpp)
   H+ [periplasm] + L-Proline [periplasm] ⇌ H+ [cytosol] + L-Proline [cytosol]
   Genes: DXT68_RS01350

99. L-Prolinylglycine (Pro-Gly) transport via ABC system (periplasm) (PROGLYabcpp)
   ATP [cytosol] + H2O [cytosol] + L-Prolinylglycine [periplasm] → ADP [cytosol] + H+ [cytosol] + Phosphate [cytosol] + L-Prolinylglycine [cytosol]
   Genes: DXT68_RS01200 and DXT68_RS16635 and DXT68_RS03965 and DXT68_RS03960 and DXT68_RS06400

100. Putrescine transport via ABC system (periplasm) (PTRCabcpp), EC 3.6.3.31
   ATP [cytosol] + H2O [cytosol] + Putrescine [periplasm] → ADP [cytosol] + H+ [cytosol] + Phosphate [cytosol] + Putrescine [cytosol]
   Genes: DXT68_RS01155

101. Putrescine transport in via proton symport (PTRCt2pp)
   H+ [periplasm] + Putrescine [periplasm] → H+ [cytosol] + Putrescine [cytosol]
   Genes: WP_045252948.1

102. Pyruvate reversible transport via proton symport (periplasm) (PYRt2rpp)
   H+ [periplasm] + Pyruvate [periplasm] ⇌ H+ [cytosol] + Pyruvate [cytosol]
   Genes: DXT68_RS02365

103. Pyruvate transport via sodium symport (PYRt4pp)
   Sodium [periplasm] + Pyruvate [periplasm] → Sodium [cytosol] + Pyruvate [cytosol]
   Genes: DXT68_RS02365

104. D-ribose transport via ABC system (periplasm) (RIBabcpp), EC 3.6.3.17
   ATP [cytosol] + H2O [cytosol] + D-Ribose [periplasm] → ADP [cytosol] + H+ [cytosol] + Phosphate [cytosol] + D-Ribose [cytosol]
   Genes: DXT68_RS15020 or (DXT68_RS14850 and DXT68_RS14810 and DXT68_RS14855) or (rbsD and DXT68_RS15020 and WP_052677566.1 and DXT68_RS05160) or (rbsD and DXT68_RS15020 and WP_052677566.1 and WP_082068843.1) or (DXT68_RS14860 and DXT68_RS14850 and DXT68_RS14845 and DXT68_RS14855)

105. Salmochelin S4 transport via ABC system periplasm (SALCHS4abcpp)
   ATP [cytosol] + H2O [cytosol] + Salmochelin-S4 [cytosol] → ADP [cytosol] + H+ [cytosol] + Phosphate [cytosol] + Salmochelin-S4 [periplasm]
   Genes: DXT68_RS13510

106. Shikimate transport in via proton symport (periplasm) (SKMt2pp)
   H+ [periplasm] + Shikimate [periplasm] → H+ [cytosol] + Shikimate [cytosol]
   Genes: DXT68_RS04990 or DXT68_RS04815

107. Sulfoacetate transport via ABC system (periplasm) (SULFACabcpp)
   ATP [cytosol] + H2O [cytosol] + Sulfoacetate [periplasm] → ADP [cytosol] + H+ [cytosol] + Phosphate [cytosol] + Sulfoacetate [cytosol]
   Genes: DXT68_RS10355 and DXT68_RS10350 and DXT68_RS10345

108. Taurine transport via ABC system (periplasm) (TAURabcpp), EC 3.6.3.36
   ATP [cytosol] + H2O [cytosol] + Taurine [periplasm] → ADP [cytosol] + H+ [cytosol] + Phosphate [cytosol] + Taurine [cytosol]
   Genes: DXT68_RS10355 and DXT68_RS10350 and DXT68_RS10345

109. Thymidine transport in via proton symport (periplasm) (THMDt2pp)
   H+ [periplasm] + Thymidine [periplasm] ⇌ H+ [cytosol] + Thymidine [cytosol]

110. Uracil transport in via proton symport (periplasm) (URAt2pp)
   H+ [periplasm] + Uracil [periplasm] → H+ [cytosol] + Uracil [cytosol]
   Genes: DXT68_RS02080

111. Xanthosine transport via proton symport (periplasm) (XTSNt2rpp)
   H+ [periplasm] + Xanthosine [periplasm] ⇌ H+ [cytosol] + Xanthosine [cytosol]

112. L-arabinose transport via proton symport (periplasm) (ARBt2rpp)
   L-Arabinose [periplasm] + H+ [periplasm] ⇌ L-Arabinose [cytosol] + H+ [cytosol]

113. L-arabinose transport via proton antiport (periplasm) (ARBt3ipp)
   L-Arabinose [cytosol] + H+ [periplasm] → H+ [cytosol] + L-Arabinose [periplasm]
   Genes: DXT68_RS06350

114. Iron (II) transport via ABC system (GTP) (periplasm) (FE2Gabcpp)
   GTP [cytosol] + H2O [cytosol] + Fe2+ [periplasm] → Fe2+ [cytosol] + GDP [cytosol] + H+ [cytosol] + Phosphate [cytosol]
   Genes: obgE

115. Iron(II) transport out via antiport (periplasm) (FE2t4pp)
   Fe2+ [cytosol] + H+ [periplasm] + Potassium [periplasm] → H+ [cytosol] + Potassium [cytosol] + Fe2+ [periplasm]

116. Formate transport via proton symport (uptake only, periplasm) (FORt2pp)
   Formate [periplasm] + H+ [periplasm] → Formate [cytosol] + H+ [cytosol]
   Genes: DXT68_RS08540

117. Formate transport via diffusion (cytoplasm to periplasm) (FORtppi)
   Formate [cytosol] → Formate [periplasm]
   Genes: DXT68_RS08540

118. Glutathione export via ABC system (cytoplasm to periplasm) (GTHRDabc2pp)
   ATP [cytosol] + Reduced glutathione [cytosol] + H2O [cytosol] → ADP [cytosol] + H+ [cytosol] + Phosphate [cytosol] + Reduced glutathione [periplasm]
   Genes: DXT68_RS15210

119. Reduced glutathione via ABC system (periplasm) (GTHRDabcpp)
   ATP [cytosol] + H2O [cytosol] + Reduced glutathione [periplasm] → ADP [cytosol] + Reduced glutathione [cytosol] + H+ [cytosol] + Phosphate [cytosol]
   Genes: (DXT68_RS01190 and DXT68_RS16680 and DXT68_RS03975 and DXT68_RS03970) or (DXT68_RS01190 and DXT68_RS16680 and DXT68_RS03970 and DXT68_RS05655) or (DXT68_RS16680 and DXT68_RS16685 and DXT68_RS03970 and DXT68_RS05655)

120. L-lysine transport in via proton symport (periplasm) (LYSt2pp)
   H+ [periplasm] + L-Lysine [periplasm] → H+ [cytosol] + L-Lysine [cytosol]

121. L-lysine transport out via proton antiport (cytoplasm to periplasm) (LYSt3pp)
   L-Lysine [cytosol] + H+ [periplasm] → H+ [cytosol] + L-Lysine [periplasm]
   Genes: lysE

122. Melibiose transport in via symport (periplasm) (MELIBt2pp)
   H+ [periplasm] + Melibiose [periplasm] → H+ [cytosol] + Melibiose [cytosol]
   Genes: DXT68_RS02635

123. Melibiose transport in via antiport (periplasm) (MELIBt3ipp)
   Melibiose [cytosol] + H+ [periplasm] → H+ [cytosol] + Melibiose [periplasm]
   Genes: DXT68_RS06350

124. Succinate transport via proton symport (2 H) (periplasm) (SUCCt2_2pp)
   2 H+ [periplasm] + Succinate [periplasm] → 2 H+ [cytosol] + Succinate [cytosol]
   Genes: DXT68_RS14445

125. Succinate transport out via proton antiport (periplasm) (SUCCt3pp)
   Succinate [cytosol] + H+ [periplasm] → H+ [cytosol] + Succinate [periplasm]

Genes: DXT68_RS15080, DXT68_RS12990, DXT68_RS14445, DXT68_RS02365, WP_082068750.1, DXT68_RS04400, DXT68_RS04390, DXT68_RS04385, WP_045253449.1, DXT68_RS04395, DXT68_RS01200, DXT68_RS16635, DXT68_RS03965, DXT68_RS03960, DXT68_RS06400, DXT68_RS17145, DXT68_RS16630, DXT68_RS16640, DXT68_RS16645, DXT68_RS06395, DXT68_RS16695, WP_045252837.1, DXT68_RS06350, lysE, DXT68_RS10355, DXT68_RS10350, DXT68_RS10345, DXT68_RS06600, DXT68_RS01350, DXT68_RS03210, obgE, DXT68_RS08540, DXT68_RS14860, DXT68_RS14850, DXT68_RS14845, DXT68_RS14855, DXT68_RS04160, DXT68_RS16800, DXT68_RS15210, DXT68_RS01190, DXT68_RS16680, DXT68_RS03975, DXT68_RS03970, DXT68_RS05655, DXT68_RS16685, DXT68_RS02635, DXT68_RS01450, DXT68_RS15365, WP_045255551.1, DXT68_RS03175, DXT68_RS01155, WP_045252948.1, DXT68_RS15020, DXT68_RS14810, rbsD, WP_052677566.1, DXT68_RS05160, WP_082068843.1, DXT68_RS13510, DXT68_RS04990, DXT68_RS04815, DXT68_RS02080